Pathway: C5-Branched dibasic acid metabolism - Staphylococcus pseudintermedius HKU10-03
KEGG pathway ssd00660
Organism: Staphylococcus pseudintermedius HKU10-03 (Prokaryotes > Bacteria > Bacilli > Staphylococcus)
The steps and any description are KEGG's general ones. This genome's genes are matched to them by orthology.
Class: Metabolism > Carbohydrate metabolism

[Isoleucine biosynthesis, pyruvate => 2-oxobutanoate (module M00535, partly present)]
1) Pyruvate => (R)-2-Methylmalate. Reaction R07399. No gene is listed for this step.
2) (R)-2-Methylmalate <=> 2-Methylmaleate. (R)-2-Methylmalate <=> 2-Methylmaleate + H2O (R03896, EC 4.2.1.35). Catalysed by 3-isopropylmalate/(R)-2-methylmalate dehydratase large subunit: SPSINT_1724; 3-isopropylmalate/(R)-2-methylmalate dehydratase small subunit: SPSINT_1725.
3) 2-Methylmaleate <=> D-erythro-3-Methylmalate. 2-Methylmaleate + H2O <=> D-erythro-3-Methylmalate (R03898, EC 4.2.1.35). Catalysed by 3-isopropylmalate/(R)-2-methylmalate dehydratase large subunit: SPSINT_1724; 3-isopropylmalate/(R)-2-methylmalate dehydratase small subunit: SPSINT_1725.
4) D-erythro-3-Methylmalate <=> 2-Oxobutanoate. 2-Oxobutanoate + CO2 + NADH + H+ <=> D-erythro-3-Methylmalate + NAD+ (R00994, EC 1.1.1.85). Catalysed by 3-isopropylmalate dehydrogenase: SPSINT_1723.

[Further reactions]
Pyruvate => (S)-2-Acetolactate. (S)-2-Acetolactate + CO2 <=> 2 Pyruvate (R00226, EC 2.2.1.6). Catalysed by acetolactate synthase I/II/III large subunit: SPSINT_1719; acetolactate synthase I/III small subunit: SPSINT_1720.
(S)-2-Acetolactate => (R)-Acetoin. (S)-2-Acetolactate <=> (R)-Acetoin + CO2 (R02948, EC 4.1.1.5). Catalysed by acetolactate decarboxylase: SPSINT_0223, SPSINT_2257.
Itaconate <=> Itaconyl-CoA. ATP + Itaconate + CoA <=> ADP + Orthophosphate + Itaconyl-CoA (R02404, EC 6.2.1.5). Catalysed by succinyl-CoA synthetase alpha subunit: SPSINT_0974; succinyl-CoA synthetase beta subunit: SPSINT_0973.

[Compounds on the reference map, across all species]
Pyruvate; Acetyl-CoA; L-Glutamate; 2-Oxoglutarate; Acetate; Glyoxylate; Propanoyl-CoA; 2-Oxobutanoate; cis-Aconitate; Itaconate; Itaconyl-CoA; 4-Methylene-L-glutamate; (R)-Acetoin; (3S)-Citramalyl-CoA; 4-Methylene-L-glutamine; Mesaconate; 2-Methylmaleate; trans-Aconitate; (R)-2-Methylmalate; (S)-2-Methylmalate; 2-Hydroxyglutarate; Propanoyl phosphate; L-threo-3-Methylaspartate; (S)-2-Acetolactate; L-erythro-3-Methylmalyl-CoA; 2-Methylfumaryl-CoA; L-threo-3-Methylmalate; Methyloxaloacetate; D-threo-3-Methylmalate; D-erythro-3-Methylmalate; Parapyruvate; 4-Hydroxy-4-methylglutamate; 4-Methylene-2-oxoglutarate; 4-Methyl-L-glutamate; 2-Hydroxyparaconate

[Related pathways]
Glycolysis / Gluconeogenesis; Citrate cycle (TCA cycle); Alanine, aspartate and glutamate metabolism; Valine, leucine and isoleucine biosynthesis; Pyruvate metabolism; Propanoate metabolism; Nicotinate and nicotinamide metabolism
